Organism: Lactococcus allomyrinae. Proteins placed by automatic annotation (unreviewed entries).

Sub-pathway: L-leucine from 3-methyl-2-oxobutanoate
Step 1 of 4: 2-isopropylmalate synthase (EC 2.3.3.13). Genes: leuA (D7I46_03845, A0A387BDF5)
  3-methyl-2-oxobutanoate + acetyl-CoA + H2O = (2S)-2-isopropylmalate + CoA + H(+) [RHEA:21524]
Step 2 of 4: 3-isopropylmalate dehydratase (EC 4.2.1.33). Genes: leuC (D7I46_03835, A0A387BE01), leuD (D7I46_03830, A0A387BP29)
  (2R,3S)-3-isopropylmalate = (2S)-2-isopropylmalate [RHEA:32287]
Step 3 of 4: 3-isopropylmalate dehydrogenase (EC 1.1.1.85). Genes: leuB (D7I46_03840, A0A387B9A1)
  (2R,3S)-3-isopropylmalate + NAD(+) = 4-methyl-2-oxopentanoate + CO2 + NADH [RHEA:32271]
Step 4 of 4: branched-chain-amino-acid transaminase (EC 2.6.1.42). Genes: D7I46_04335 (A0A387BGY2)
  L-isoleucine + 2-oxoglutarate = (S)-3-methyl-2-oxopentanoate + L-glutamate [RHEA:24801]
  L-valine + 2-oxoglutarate = 3-methyl-2-oxobutanoate + L-glutamate [RHEA:24813]
  L-leucine + 2-oxoglutarate = 4-methyl-2-oxopentanoate + L-glutamate [RHEA:18321]

Pathway: L-leucine biosynthesis (amino-acid biosynthesis) in Lactococcus allomyrinae.
